Dimethylallyl diphosphate biosynthesis in Vreelandella hamiltonii

Class: Isoprenoid biosynthesis. Proteins placed by automatic annotation (unreviewed entries).

Sub-pathway: dimethylallyl diphosphate from (2E)-4-hydroxy-3-methylbutenyl diphosphate
Step 1 of 1: 4-hydroxy-3-methylbut-2-enyl diphosphate reductase (EC 1.17.7.4). Genes: ispH (GCM10007157_24100, A0A8H9I4B2)
  dimethylallyl diphosphate + 2 oxidized [2Fe-2S]-[ferredoxin] + H2O = (2E)-4-hydroxy-3-methylbut-2-enyl diphosphate + 2 reduced [2Fe-2S]-[ferredoxin] + 2 H(+) [RHEA:24825]
  isopentenyl diphosphate + 2 oxidized [2Fe-2S]-[ferredoxin] + H2O = (2E)-4-hydroxy-3-methylbut-2-enyl diphosphate + 2 reduced [2Fe-2S]-[ferredoxin] + 2 H(+) [RHEA:24488]
